Pathway: Aminoacyl-tRNA biosynthesis - Avibacterium paragallinarum
KEGG pathway apag00970
Organism: Avibacterium paragallinarum (Prokaryotes > Bacteria > other Gammaproteobacteria > Avibacterium)
Derived from the reference map by orthology, which does not show that the pathway is active here.
Class: Genetic Information Processing > Translation

## Reactions
* L-Tyrosine => L-Tyrosyl-tRNA(Tyr). ATP + L-Tyrosine + tRNA(Tyr) <=> AMP + Diphosphate + L-Tyrosyl-tRNA(Tyr) (R02918, EC 6.1.1.1). Catalysed by tyrosyl-tRNA synthetase: EIA51_04595.
* L-Alanine => L-Alanyl-tRNA. ATP + L-Alanine + tRNA(Ala) <=> AMP + Diphosphate + L-Alanyl-tRNA (R03038, EC 6.1.1.7). Catalysed by alanyl-tRNA synthetase: EIA51_00290.
* L-Arginine => L-Arginyl-tRNA(Arg). ATP + L-Arginine + tRNA(Arg) <=> AMP + Diphosphate + L-Arginyl-tRNA(Arg) (R03646, EC 6.1.1.19). Catalysed by arginyl-tRNA synthetase: EIA51_07125.
* L-Asparagine => L-Asparaginyl-tRNA(Asn). ATP + L-Asparagine + tRNA(Asn) <=> AMP + Diphosphate + L-Asparaginyl-tRNA(Asn) (R03648, EC 6.1.1.22). Catalysed by asparaginyl-tRNA synthetase: EIA51_06315.
* L-Cysteine => L-Cysteinyl-tRNA(Cys). ATP + L-Cysteine + tRNA(Cys) <=> AMP + Diphosphate + L-Cysteinyl-tRNA(Cys) (R03650, EC 6.1.1.16). Catalysed by cysteinyl-tRNA synthetase: cysS (EIA51_02960).
* L-Glutamine => Glutaminyl-tRNA. ATP + L-Glutamine + tRNA(Gln) <=> AMP + Diphosphate + Glutaminyl-tRNA (R03652, EC 6.1.1.18). Catalysed by glutaminyl-tRNA synthetase: glnS (EIA51_06075).
* Glycine => Glycyl-tRNA(Gly). ATP + Glycine + tRNA(Gly) <=> AMP + Diphosphate + Glycyl-tRNA(Gly) (R03654, EC 6.1.1.14). Catalysed by glycyl-tRNA synthetase alpha chain: glyQ (EIA51_02490); glycyl-tRNA synthetase beta chain: EIA51_02520.
* L-Histidine => L-Histidyl-tRNA(His). ATP + L-Histidine + tRNA(His) <=> AMP + Diphosphate + L-Histidyl-tRNA(His) (R03655, EC 6.1.1.21). Catalysed by histidyl-tRNA synthetase: EIA51_01800.
* L-Isoleucine => L-Isoleucyl-tRNA(Ile). ATP + L-Isoleucine + tRNA(Ile) <=> AMP + Diphosphate + L-Isoleucyl-tRNA(Ile) (R03656, EC 6.1.1.5). Catalysed by isoleucyl-tRNA synthetase: EIA51_01990.
* L-Leucine => L-Leucyl-tRNA. ATP + L-Leucine + tRNA(Leu) <=> AMP + Diphosphate + L-Leucyl-tRNA (R03657, EC 6.1.1.4). Catalysed by leucyl-tRNA synthetase: leuS (EIA51_08645).
* L-Lysine => L-Lysyl-tRNA. ATP + L-Lysine + tRNA(Lys) <=> AMP + Diphosphate + L-Lysyl-tRNA (R03658, EC 6.1.1.6). Catalysed by lysyl-tRNA synthetase, class II: lysS (EIA51_04355).
* L-Methionine => L-Methionyl-tRNA. ATP + L-Methionine + tRNA(Met) <=> AMP + Diphosphate + L-Methionyl-tRNA (R03659, EC 6.1.1.10). Catalysed by methionyl-tRNA synthetase: EIA51_04405.
* L-Methionyl-tRNA + 10-Formyltetrahydrofolate <=> Tetrahydrofolate + N-Formylmethionyl-tRNA (R03940, EC 2.1.2.9). Catalysed by methionyl-tRNA formyltransferase: EIA51_10310.
* L-Phenylalanine => L-Phenylalanyl-tRNA(Phe). ATP + L-Phenylalanine + tRNA(Phe) <=> AMP + Diphosphate + L-Phenylalanyl-tRNA(Phe) (R03660, EC 6.1.1.20). Catalysed by phenylalanyl-tRNA synthetase alpha chain: EIA51_06280; phenylalanyl-tRNA synthetase beta chain: EIA51_06275.
* L-Proline => L-Prolyl-tRNA(Pro). ATP + L-Proline + tRNA(Pro) <=> AMP + Diphosphate + L-Prolyl-tRNA(Pro) (R03661, EC 6.1.1.15). Catalysed by prolyl-tRNA synthetase: proS (EIA51_01135).
* L-Serine => L-Seryl-tRNA(Ser). ATP + L-Serine + tRNA(Ser) <=> AMP + Diphosphate + L-Seryl-tRNA(Ser) (R03662, EC 6.1.1.11). Catalysed by seryl-tRNA synthetase: EIA51_05995.
* L-Threonine => L-Threonyl-tRNA(Thr). ATP + L-Threonine + tRNA(Thr) <=> AMP + Diphosphate + L-Threonyl-tRNA(Thr) (R03663, EC 6.1.1.3). Catalysed by threonyl-tRNA synthetase: thrS (EIA51_05550).
* L-Tryptophan => L-Tryptophanyl-tRNA(Trp). ATP + L-Tryptophan + tRNA(Trp) <=> AMP + Diphosphate + L-Tryptophanyl-tRNA(Trp) (R03664, EC 6.1.1.2). Catalysed by tryptophanyl-tRNA synthetase: trpS (EIA51_01920).
* L-Valine => L-Valyl-tRNA(Val). ATP + L-Valine + tRNA(Val) <=> AMP + Diphosphate + L-Valyl-tRNA(Val) (R03665, EC 6.1.1.9). Catalysed by valyl-tRNA synthetase: EIA51_07425.
* L-Aspartate => L-Aspartyl-tRNA(Asp). tRNA(Asp) + L-Aspartate + ATP <=> L-Aspartyl-tRNA(Asp) + Diphosphate + AMP (R05577, EC 6.1.1.12). Catalysed by aspartyl-tRNA synthetase: aspS (EIA51_07045).
* L-Glutamate => L-Glutamyl-tRNA(Glu). tRNA(Glu) + L-Glutamate + ATP <=> L-Glutamyl-tRNA(Glu) + Diphosphate + AMP (R05578, EC 6.1.1.17). Catalysed by glutamyl-tRNA synthetase: EIA51_02470.
* L-Serine => L-Seryl-tRNA(Sec). ATP + L-Serine + tRNA(Sec) <=> AMP + Diphosphate + L-Seryl-tRNA(Sec) (R08218, EC 6.1.1.11). Catalysed by seryl-tRNA synthetase: EIA51_05995.
* L-Seryl-tRNA(Sec) => L-Selenocysteinyl-tRNA(Sec). L-Seryl-tRNA(Sec) + Selenophosphoric acid <=> L-Selenocysteinyl-tRNA(Sec) + Orthophosphate (R08219, EC 2.9.1.1). Catalysed by L-seryl-tRNA(Ser) seleniumtransferase: EIA51_11140.

## Other genes on the map
* EIA51_00580: tRNA-Ala [K14218]
* EIA51_02465: tRNA-Ala [K14218]
* EIA51_04095: tRNA-Ala [K14218]
* EIA51_06695: tRNA-Ala [K14218]
* EIA51_09610: tRNA-Arg [K14219]
* EIA51_04070: tRNA-Arg [K14219]
* EIA51_09605: tRNA-Arg [K14219]
* EIA51_00700: tRNA-Arg [K14219]
* EIA51_09585: tRNA-Arg [K14219]
* EIA51_00080: tRNA-Asn [K14220]
* EIA51_05470: tRNA-Asn [K14220]
* EIA51_11295: tRNA-Asn [K14220]
* EIA51_08595: tRNA-Asp [K14221]
* EIA51_10145: tRNA-Asp [K14221]
* EIA51_08600: tRNA-Asp [K14221]
* EIA51_08880: tRNA-Cys [K14222]
* EIA51_04180: tRNA-Gln [K14223]
* EIA51_04185: tRNA-Gln [K14223]
* EIA51_00230: tRNA-Glu [K14224]
* EIA51_03210: tRNA-Glu [K14224]
* EIA51_10165: tRNA-Glu [K14224]
* EIA51_04700: tRNA-Gly [K14225]
* EIA51_06005: tRNA-Gly [K14225]
* EIA51_00890: tRNA-Gly [K14225]
* EIA51_06010: tRNA-Gly [K14225]
* EIA51_08885: tRNA-Gly [K14225]
* EIA51_04075: tRNA-His [K14226]
* EIA51_00575: tRNA-Ile [K14227]
* EIA51_04090: tRNA-Ile [K14227]
* EIA51_06700: tRNA-Ile [K14227]
* EIA51_04705: tRNA-Leu [K14228]
* EIA51_08875: tRNA-Leu [K14228]
* EIA51_04175: tRNA-Leu [K14228]
* EIA51_05115: tRNA-Leu [K14228]
* EIA51_06455: tRNA-Leu [K14228]
* EIA51_10030: tRNA-Lys [K14229]
* EIA51_10035: tRNA-Lys [K14229]
* EIA51_10040: tRNA-Lys [K14229]
* EIA51_03955: tRNA-Met [K14230]
* EIA51_01340: tRNA-Met [K14230]
* EIA51_04170: tRNA-Met [K14230]
* EIA51_06815: tRNA-Met [K14230]
* EIA51_00085: tRNA-Phe [K14231]
* EIA51_04080: tRNA-Pro [K14232]
* EIA51_09590: tRNA-Pro [K14232]
* EIA51_09615: tRNA-Ser [K14233]
* EIA51_02625: tRNA-Ser [K14233]
* EIA51_11120: tRNA-Ser [K14233]
* EIA51_00880: tRNA-Thr [K14234]
* EIA51_00895: tRNA-Thr [K14234]
* EIA51_10140: tRNA-Trp [K14235]
* EIA51_00885: tRNA-Tyr [K14236]
* EIA51_04260: tRNA-Val [K14237]
* EIA51_02475: tRNA-Val [K14237]
* EIA51_02480: tRNA-Val [K14237]
* EIA51_02485: tRNA-Val [K14237]
